MapMan bin: Photosynthesis > photophosphorylation > chlororespiration > NADH dehydrogenase-like (NDH) complex > lumen subcomplex L > component PnsL3/PQL2
Species: Phyllostachys edulis
Database: MapMan bin assignment (PLAZA 5.0)
Identifier: 1.1.8.1.4.3
Parent bin: Photosynthesis > photophosphorylation > chlororespiration > NADH dehydrogenase-like (NDH) complex > lumen subcomplex L

Genes assigned to this bin (1):
- PH02Gene43006
